LPS lipid A biosynthesis in Paucilactobacillus wasatchensis

Class: Bacterial outer membrane biogenesis. Proteins placed by automatic annotation (unreviewed entries).

Member: glucosamine-1-phosphate N-acetyltransferase (EC 2.3.1.157); UDP-N-acetylglucosamine diphosphorylase (EC 2.7.7.23). Genes: glmU (WDC_0223, A0A0D1A8L7)
  alpha-D-glucosamine 1-phosphate + acetyl-CoA = N-acetyl-alpha-D-glucosamine 1-phosphate + CoA + H(+) [RHEA:13725]
  N-acetyl-alpha-D-glucosamine 1-phosphate + UTP + H(+) = UDP-N-acetyl-alpha-D-glucosamine + diphosphate [RHEA:13509]
